A KEGG organism pathway
Organism: Halomicronema hongdechloris (Prokaryotes > Bacteria > Cyanobacteriota > Halomicronema)
Derived from the reference map by orthology, which does not show that the pathway is active here.
Only part of this genome's gene assignments is listed here.

Genes
* pnp_2 (XM38_045600): polyribonucleotide nucleotidyltransferase [K00962; EC 2.7.7.8]
* ruvC (XM38_002510): crossover junction endodeoxyribonuclease RuvC [K01159; EC 3.1.21.10]
* dnaB (XM38_030560): replicative DNA helicase [K02314; EC 5.6.2.3]
* dnaG (XM38_032580): DNA primase [K02316; EC 2.7.7.101]
* polA (XM38_015730): DNA polymerase I [K02335; EC 2.7.7.7]
* dnaE_1 (XM38_045460): DNA polymerase III subunit alpha [K02337; EC 2.7.7.7]
* dnaE_2 (XM38_045490): DNA polymerase III subunit alpha [K02337; EC 2.7.7.7]
* dnaN (XM38_048750): DNA polymerase III subunit beta [K02338; EC 2.7.7.7]
* holA (XM38_025020): DNA polymerase III subunit delta [K02340; EC 2.7.7.7]
* holB (XM38_029440): DNA polymerase III subunit delta' [K02341; EC 2.7.7.7]
* dnaQ (XM38_011420): DNA polymerase III subunit epsilon [K02342; EC 2.7.7.7]
* dnaX (XM38_023310): DNA polymerase III subunit gamma/tau [K02343; EC 2.7.7.7]
* ssb_1 (XM38_000290): single-strand DNA-binding protein [K03111]
* ssb_3 (XM38_049660): single-strand DNA-binding protein [K03111]
* sbcC__1 (XM38_029380): DNA repair protein SbcC/Rad50 [K03546]
* sbcC__2 (XM38_041060): putative DNA double-strand break repair Rad50 ATPase [K03546]
* sbcD (XM38_001730): DNA repair protein SbcD/Mre11 [K03547]
* cpdA (XM38_053060): DNA repair protein SbcD/Mre11 [K03547]
* ruvB (XM38_018670): holliday junction DNA helicase RuvB [K03551; EC 5.6.2.4]
* recA_1 (XM38_009370): recombination protein RecA [K03553]
* recA_2 (XM38_046220): recombination protein RecA [K03553]
* recO (XM38_020480): DNA repair protein RecO (recombination protein O) [K03584]
* recF_1 (XM38_034800): DNA replication and repair protein RecF [K03629]
* recN (XM38_026540): DNA repair protein RecN (Recombination protein N) [K03631]
* recQ (XM38_002400): ATP-dependent DNA helicase RecQ [K03654; EC 5.6.2.4]
* crhR_2 (XM38_030450): ATP-dependent DNA helicase RecQ [K03654; EC 5.6.2.4]
* crhR_3 (XM38_038780): ATP-dependent DNA helicase RecQ [K03654; EC 5.6.2.4]
* recG_1 (XM38_027630): ATP-dependent DNA helicase RecG [K03655; EC 5.6.2.4]
* recG_2 (XM38_030530): ATP-dependent DNA helicase RecG [K03655; EC 5.6.2.4]
* pcrA (XM38_037240): ATP-dependent DNA helicase UvrD/PcrA/SRS2 [K03657; EC 5.6.2.4]
* uvrD_2 (XM38_042420): ATP-dependent DNA helicase UvrD/PcrA/SRS2 [K03657; EC 5.6.2.4]
* priA (XM38_048030): primosomal protein N' (replication factor Y) (superfamily II helicase) [K04066; EC 5.6.2.4]
* recR (XM38_047920): recombination protein RecR [K06187]
* recJ_1 (XM38_000170): single-stranded-DNA-specific exonuclease [K07462; EC 3.1.-.-]
* recJ_2 (XM38_047840): single-stranded-DNA-specific exonuclease [K07462; EC 3.1.-.-]

This pathway is Homologous recombination - Halomicronema hongdechloris.
KEGG pathway hhg03440
Class: Genetic Information Processing > Replication and repair
